KBase model GCF_001269425.1: Terpenoid backbone biosynthesis
Organism: Candidatus Palibaumannia cicadellinicola
12 reactions and 8 genes.
The model file names no subsystems; reactions are grouped by the subsystem or pathway that their identifiers have in BiGG, VMH, KEGG or MetaCyc, so a group may be only a fragment of its pathway.

1. dimethyallyl diphosphate:NADP+ oxidoreductase (rxn04996_c0), EC 1.17.1.2
   NADPH + H+ + 1-Hydroxy-2-methyl-2-butenyl 4-diphosphate -> H2O + NADP + DMAPP  (cytosol)
   Genes: AB162_RS02440
   KEGG R07219

2. Dimethylallyl-diphosphate:isopentenyl-diphosphate (rxn01213_c0), EC 2.5.1.1
   Isopentenyldiphosphate + DMAPP -> PPi + H+ + Geranyldiphosphate  (cytosol)
   Genes: AB162_RS02845 and AB162_RS01060
   KEGG R01658

3. Geranyl-diphosphate:isopentenyl-diphosphate geranyltrans-transferase (rxn01466_c0), EC 2.5.1.10
   Isopentenyldiphosphate + Geranyldiphosphate -> PPi + H+ + Farnesyldiphosphate  (cytosol)
   Genes: AB162_RS02845 and AB162_RS01060
   KEGG R02003

4. trans,trans-Farnesyl-diphosphate:isopentenyl-diphosphate farnesyltranstransferase (rxn01486_c0), EC 2.5.1.29
   Isopentenyldiphosphate + Farnesyldiphosphate -> PPi + H+ + Geranylgeranyl diphosphate  (cytosol)
   Genes: AB162_RS02845
   KEGG R02061

5. Undecaprenyl diphosphate synthase (rxn09345_c0), EC 2.5.1.31
   8 Isopentenyldiphosphate + Farnesyldiphosphate <-> 8 PPi + 8 H+ + Bactoprenyl diphosphate  (cytosol)
   Genes: AB162_RS02320

6. 1-Deoxy-D-xylulose-5-phosphate isomeroreductase (rxn03958_c0), EC 1.1.1.267
   NADP + 2-C-methyl-D-erythritol4-phosphate <-> NADPH + H+ + 1-deoxy-D-xylulose5-phosphate  (cytosol)
   Genes: AB162_RS02315
   KEGG R05688

7. 1-hydroxy-2-methyl-2-(E)-butenyl 4-diphosphate reductase (dmpp) (rxn08352_c0), EC 1.17.1.2
   NADH + H+ + 1-Hydroxy-2-methyl-2-butenyl 4-diphosphate -> H2O + NAD + DMAPP  (cytosol)
   Genes: AB162_RS02440
   KEGG R08210

8. isopentenyl-diphosphate:NAD+ oxidoreductase (rxn08756_c0), EC 1.17.1.2
   NADH + H+ + 1-Hydroxy-2-methyl-2-butenyl 4-diphosphate -> H2O + NAD + Isopentenyldiphosphate  (cytosol)
   Genes: AB162_RS02440
   KEGG R08209

9. CTP: 2-C-Methyl-D-erythritol 4-phosphate cytidylyltransferase (rxn03907_c0), EC 2.7.7.60
   CTP + 2-C-methyl-D-erythritol4-phosphate <-> PPi + 4--cytidine5-diphospho-2-C-methyl-D-erythritol  (cytosol)
   Genes: AB162_RS00875
   KEGG R05633

10. ATP:4-(Cytidine 5'-diphospho)-2-C-methyl-D-erythritol 2-phosphotransferase (rxn03908_c0), EC 2.7.1.148
   ATP + 4--cytidine5-diphospho-2-C-methyl-D-erythritol <-> ADP + H+ + 2-phospho-4--cytidine5-diphospho-2-C-methyl-D-erythritol  (cytosol)
   Genes: AB162_RS01145
   KEGG R05634

11. 2-Phospho-4-(cytidine 5'-diphospho)-2-C-methyl-D-erythritol CMP-lyase (cyclizing) (rxn03910_c0), EC 4.6.1.12
   2-phospho-4--cytidine5-diphospho-2-C-methyl-D-erythritol <-> CMP + 2-C-methyl-D-erythritol2-4-cyclodiphosphate  (cytosol)
   Genes: AB162_RS00870
   KEGG R05637

12. isopentenyl-diphosphate:NAD(P)+ oxidoreductase (rxn04113_c0), EC 1.17.1.2
   NADPH + H+ + 1-Hydroxy-2-methyl-2-butenyl 4-diphosphate -> H2O + NADP + Isopentenyldiphosphate  (cytosol)
   Genes: AB162_RS02440
   KEGG R05884

Genes: AB162_RS02440, AB162_RS02845, AB162_RS02315, AB162_RS00870, AB162_RS01145, AB162_RS00875, AB162_RS01060, AB162_RS02320